A KEGG organism pathway
Organism: Methyloraptor flagellatus (Prokaryotes > Bacteria > Alphaproteobacteria > Methyloraptor)
Genes are placed on KEGG's reference pathway by orthology. The organism may not use every step.
Only part of this genome's gene assignments is listed here.

Genes
flgB (ABS361_03685): flagellar basal-body rod protein FlgB [K02387]
flgC (ABS361_03690): flagellar basal-body rod protein FlgC [K02388]
flgF (ABS361_03645): flagellar basal-body rod protein FlgF [K02391]
flgG (ABS361_03640): flagellar basal-body rod protein FlgG [K02392]
flgH (ABS361_03625): flagellar L-ring protein FlgH [K02393]
flgK (ABS361_03560): flagellar hook-associated protein 1 [K02396]
flhA (ABS361_01450): flagellar biosynthesis protein FlhA [K02400]
flhB (ABS361_03710): flagellar biosynthesis protein FlhB [K02401]
ABS361_03585: flagellin [K02406]
ABS361_03590: flagellin [K02406]
fliF (ABS361_01490): flagellar M-ring protein FliF [K02409]
fliG (ABS361_01485): flagellar motor switch protein FliG [K02410]
fliI (ABS361_01415): flagellum-specific ATP synthase [K02412; EC 7.4.2.8]
fliJ (ABS361_01420): flagellar protein FliJ [K02413]
ABS361_01505: flagellar hook-length control protein FliK [K02414]
fliM (ABS361_03655): flagellar motor switch protein FliM [K02416]
fliP (ABS361_03675): flagellar biosynthesis protein FliP [K02419]
fliQ (ABS361_03700): flagellar biosynthesis protein FliQ [K02420]
fliR (ABS361_03705): flagellar biosynthesis protein FliR [K02421]
rpoD (ABS361_02505): RNA polymerase primary sigma factor [K03086]
ABS361_01470: sigma-54 dependent transcriptional regulator [K10943]

This pathway is Flagellar assembly - Methyloraptor flagellatus.
KEGG pathway mflg02040
Class: Cellular Processes > Cell motility
